Homologous recombination - Corynebacterium camporealensis
KEGG pathway ccj03440
Organism: Corynebacterium camporealensis (Prokaryotes > Bacteria > Actinomycetota > Corynebacterium)
Projected from a reference pathway through KEGG orthologs, so not all of it need apply to this organism.
Class: Genetic Information Processing > Replication and repair

[Genes]
UL81_09040: single-strand binding protein [K03111]
ssb (UL81_11235): single stranded DNA-binding protein [K03111]
recF (UL81_00015): DNA replication and repair protein RecF [K03629]
recO (UL81_08465): DNA replication and repair protein RecO [K03584]
recR (UL81_00815): DNA replication and repair protein RecR [K06187]
recA (UL81_07040): protein RecA [K03553]
polA (UL81_05475): DNA polymerase I [K02335; EC 2.7.7.7]
ruvA (UL81_06640): Holliday junction DNA helicase subunit RuvA [K03550]
ruvB (UL81_06635): Holliday junction DNA helicase subunit RuvB [K03551; EC 5.6.2.4]
ruvC (UL81_06645): Holliday junction endonuclease RuvC [K01159; EC 3.1.21.10]
UL81_05430: ATP-dependent DNA helicase RecG [K03655; EC 5.6.2.4]
UL81_11525: putative transcriptional regulator with HTH domain [K03655; EC 5.6.2.4]
dnaE (UL81_07690): DNA-directed DNA polymerase III PolC [K02337; EC 2.7.7.7]
dnaN (UL81_00010): DNA polymerase III, beta subunit [K02338; EC 2.7.7.7]
dnaX (UL81_00805): DNA polymerase III, subunit gamma/tau [K02343; EC 2.7.7.7]
holA (UL81_08720): DNA polymerase III, delta subunit [K02340; EC 2.7.7.7]
UL81_01070: DNA polymerase III, delta subunit [K02341; EC 2.7.7.7]
UL81_00835: hypothetical protein [K02342; EC 2.7.7.7]
UL81_05095: DNA polymerase III epsilon subunit-like 3'-5' exonuclease [K02342; EC 2.7.7.7]
dnaQ3 (UL81_05320): DNA polymerase III epsilon subunit-like 3'-5' exonuclease [K02342; EC 2.7.7.7]
UL81_07640: Exonuclease [K02342; EC 2.7.7.7]
priA (UL81_06365): replication restart DNA helicase PriA [K04066; EC 5.6.2.4]
